Metabolism of xenobiotics by cytochrome P450 in Paenibacillus oralis
Subsystem of 2490856.3 (emmamglass/ProbioticsAndWomensHealth), a genome-scale metabolic model of Paenibacillus oralis. It holds 30 reactions and 13 genes.
The model file names no subsystems; reactions are grouped by the subsystem or pathway that their identifiers have in BiGG, VMH, KEGG or MetaCyc, so a group may be only a fragment of its pathway.
Gene identifiers with a prefix, such as bcl:ABC1387, appear to be sequence matches in KEGG and can belong to other species.

- Bromobenzene-3,4-oxide + H2O ⇌ Bromobenzene-3,4-dihydrodiol in the cytosol. bromobenzene-3,4-oxide hydrolase (EC 3.3.2.9), encoded by bcl:ABC1387.
- (1R,2S)-Naphthalene epoxide + H2O ⇌ trans-1,2-Dihydronaphthalene-1,2-diol in the cytosol. (1R,2S)-naphthalene 1,2-oxide hydrolase (EC 3.3.2.9), encoded by bcl:ABC1387.
- 2,3-Epoxyaflatoxin B1 + H2O ⇌ Aflatoxin B1 diol in the cytosol. epoxide hydrolase (EC 3.3.2.9), encoded by bcl:ABC1387.
- 1a,11b-Dihydro-4,9-dimethylbenz[a]anthra[3,4-b]oxirene + H2O ⇌ trans-3,4-Dihydro-3,4-dihydroxy-7,12-dimethylbenz[a]anthracene in the cytosol. microsomal epoxide hydrolase (EC 3.3.2.9), encoded by bcl:ABC1387.
- (1S,2R)-Naphthalene epoxide + H2O ⇌ 1,2-Dihydronaphthalene-1,2-diol in the cytosol. (1S,2R)-naphthalene 1,2-oxide hydrolase (EC 3.3.2.9), encoded by bcl:ABC1387.
- 1,2-Dihydronaphthalene-1,2-diol + NADP → 1,2-Naphthalenediol + NADPH + H+ in the cytosol. 1,2-Dihydronaphthalene-1,2-diol dehydrogenase (EC 1.3.1.20), encoded by pkb:B4V02_20495.
- Benzo[a]pyrene-7,8-oxide + H2O ⇌ Benzo[a]pyrene-cis-7,8-dihydrodiol in the cytosol. benzo[a]pyrene-7,8-oxide hydrolase (EC 3.3.2.9), encoded by bcl:ABC1387.
- GSH + Benzo[a]pyrene-cis-7,8-dihydrodiol ⇌ 7,8-Dihydro-7-hydroxy-8-S-glutathionyl-benzo[a]pyrene + H2O in the cytosol. 7,8-dihydro-7-hydroxy-8-S-glutathionyl-benzo[a]pyrene hydrolase (EC 2.5.1.18), encoded by cgc:Cyagr_0204 or hsi:BOX17_13615 or bpyr:ABD05_02820.
- 1-Nitronaphthalene-5,6-oxide + H2O ⇌ 1,2-Dihydro-5-nitro-1,2-naphthalenediol in the cytosol. 1-nitronaphthalene-5,6-oxide hydrolase (EC 3.3.2.9), encoded by bcl:ABC1387.
- 7,12-Dimethylbenz[a]anthracene 5,6-oxide + H2O ⇌ trans-5,6-Dihydro-5,6-dihydroxy-7,12-dimethylbenz[a]anthracene in the cytosol. microsomal epoxide hydrolase (EC 3.3.2.9), encoded by bcl:ABC1387.
- Bromobenzene-2,3-oxide + H2O ⇌ Bromobenzene-2,3-dihydrodiol in the cytosol. bromobenzene-2,3-oxide hydrolase (EC 3.3.2.9), encoded by bcl:ABC1387.
- Chloral hydrate + NADH + H+ ⇌ Trichloroethanol + H2O + NAD in the cytosol. Trichloroethanol:NAD+ oxidoreductase (EC 1.1.1.1), encoded by reh:H16_B1699 or hya:HY04AAS1_1631 or pkb:B4V02_23625 or bce:BC3498 or bur:Bcep18194_B2077 or paen:P40081_21210 or ppol:X809_28720 or ppq:PPSQR21_025320.
- GSH + 2,3-Epoxyaflatoxin B1 ⇌ Aflatoxin B1exo-8,9-epoxide-GSH in the cytosol. glutathione-S-transferase (EC 2.5.1.18), encoded by cgc:Cyagr_0204 or hsi:BOX17_13615 or bpyr:ABD05_02820.
- 2,2-Dichlorooxirane + GSH ⇌ 2-(S-Glutathionyl)acetyl chloride + H+ + Cl- in the cytosol. 1,1-Dichloroethylene-Epoxide:Glutathione S-(Chloroepoxyethyl)Transferase [2-(S-Glutathionyl)Acetyl-Chloride-Forming] (EC 2.5.1.18), encoded by cgc:Cyagr_0204 or hsi:BOX17_13615 or bpyr:ABD05_02820.
- TCE + GSH ⇌ DCVG + H+ + Cl- in the cytosol. Trichloroethene:Glutathione S-(1,2-Dichlorovinyl)Transferase (EC 2.5.1.18), encoded by cgc:Cyagr_0204 or hsi:BOX17_13615 or bpyr:ABD05_02820.
- GSH + 2-(S-Glutathionyl)acetyl chloride ⇌ 2-(S-Glutathionyl)acetyl glutathione + H+ + Cl- in the cytosol. 2-(S-Glutathionyl)Acetyl-Chloride:Glutathione 2-(S-Glutathionyl)Acetyltransferase (EC 2.5.1.18), encoded by cgc:Cyagr_0204 or hsi:BOX17_13615 or bpyr:ABD05_02820.
- Chloroacetyl chloride + GSH ⇌ S-(2-Chloroacetyl)glutathione + H+ + Cl- in the cytosol. Chloroacetyl-Chloride:Glutathione S-Chloroacetyltransferase (EC 2.5.1.18), encoded by cgc:Cyagr_0204 or hsi:BOX17_13615 or bpyr:ABD05_02820.
- GSH + 1-Nitronaphthalene-5,6-oxide ⇌ 1-Nitro-5-hydroxy-6-glutathionyl-5,6-dihydronaphthalene in the cytosol. 1-Nitro-5-Hydroxy-6-Glutathionyl-5,6-Dihydronaphthalene Glutathione-Lyase (Epoxide-Forming) (EC 2.5.1.18), encoded by cgc:Cyagr_0204 or hsi:BOX17_13615 or bpyr:ABD05_02820.
- 1-Nitronaphthalene-7,8-oxide + GSH ⇌ 1-Nitro-7-hydroxy-8-glutathionyl-7,8-dihydronaphthalene in the cytosol. 1-Nitro-7-Hydroxy-8-Glutathionyl-7,8-Dihydronaphthalene Glutathione-Lyase (Epoxide-Forming) (EC 2.5.1.18), encoded by cgc:Cyagr_0204 or hsi:BOX17_13615 or bpyr:ABD05_02820.
- GSH + Bromobenzene-2,3-oxide ⇌ 2,3-Dihydro-2-S-glutathionyl-3-hydroxy bromobenzene in the cytosol. 2,3-Dihydro-2-S-Glutathionyl-3-Hydroxy Bromobenzene Glutathione-Lyase (Epoxide-Forming) (EC 2.5.1.18), encoded by cgc:Cyagr_0204 or hsi:BOX17_13615 or bpyr:ABD05_02820.
- GSH + (1S,2R)-Naphthalene epoxide ⇌ (1S)-Hydroxy-(2S)-glutathionyl-1,2-dihydronaphthalene in the cytosol. (1S)-Hydroxy-(2S)-Glutathionyl-1,2-Dihydronaphthalene Glutathione-Lyase (Epoxide-Forming) (EC 2.5.1.18), encoded by cgc:Cyagr_0204 or hsi:BOX17_13615 or bpyr:ABD05_02820.
- 2,2-Dichloroacetaldehyde + GSH ⇌ S-(2,2-Dichloro-1-hydroxy)ethyl glutathione in the cytosol. S-(2,2-Dichloro-1-Hydroxy)Ethyl-Glutathione 2,2-Dichloroacetaldehyde-Lyase (Glutathione-Forming) (EC 2.5.1.18), encoded by cgc:Cyagr_0204 or hsi:BOX17_13615 or bpyr:ABD05_02820.
- Benzo[a]pyrene-4,5-oxide + GSH ⇌ 4,5-Dihydro-4-hydroxy-5-S-glutathionyl-benzo[a]pyrene in the cytosol. 4,5-Dihydro-4-Hydroxy-5-S-Glutathionyl-Benzo[A]Pyrene Glutathione-Lyase (Epoxide-Forming) (EC 2.5.1.18), encoded by cgc:Cyagr_0204 or hsi:BOX17_13615 or bpyr:ABD05_02820.
- 2-Bromoacetaldehyde + GSH ⇌ HBr + S-(Formylmethyl)glutathione + H+ in the cytosol. 2-Bromoacetaldehyde:Glutathione S-(Formylmethyl)Transferase (EC 2.5.1.18), encoded by cgc:Cyagr_0204 or hsi:BOX17_13615 or bpyr:ABD05_02820.
- 1,2-Dibromoethane + GSH ⇌ Glutathione episulfonium ion + H+ + 2 HBr in the cytosol. 1,2-Dibromoethane:Glutathione Ethylenetransferase (EC 2.5.1.18), encoded by cgc:Cyagr_0204 or hsi:BOX17_13615 or bpyr:ABD05_02820.
- GSH + (1S,2R)-Naphthalene epoxide ⇌ (1R)-Glutathionyl-(2R)-hydroxy-1,2-dihydronaphthalene in the cytosol. (1R)-Glutathionyl-(2R)-Hydroxy-1,2-Dihydronaphthalene Glutathione-Lyase (Epoxide-Forming) (EC 2.5.1.18), encoded by cgc:Cyagr_0204 or hsi:BOX17_13615 or bpyr:ABD05_02820.
- GSH + Bromobenzene-3,4-oxide ⇌ 3,4-Dihydro-3-hydroxy-4-S-glutathionyl bromobenzene in the cytosol. 3,4-Dihydro-3-Hydroxy-4-S-Glutathionyl Bromobenzene Glutathione-Lyase (Epoxide-Forming) (EC 2.5.1.18), encoded by cgc:Cyagr_0204 or hsi:BOX17_13615 or bpyr:ABD05_02820.
- GSH + 1-Nitronaphthalene-5,6-oxide ⇌ 1-Nitro-5-glutathionyl-6-hydroxy-5,6-dihydronaphthalene in the cytosol. 1-Nitro-5-Glutathionyl-6-Hydroxy-5,6-Dihydronaphthalene Glutathione-Lyase (Epoxide-Forming) (EC 2.5.1.18), encoded by cgc:Cyagr_0204 or hsi:BOX17_13615 or bpyr:ABD05_02820.
- GSH + (1R,2S)-Naphthalene epoxide ⇌ (1R)-Hydroxy-(2R)-glutathionyl-1,2-dihydronaphthalene in the cytosol. (1R)-Hydroxy-(2R)-Glutathionyl-1,2-Dihydronaphthalene Glutathione-Lyase (Epoxide-Forming) (EC 2.5.1.18), encoded by cgc:Cyagr_0204 or hsi:BOX17_13615 or bpyr:ABD05_02820.
- GSH + 1-Nitronaphthalene-7,8-oxide ⇌ 1-Nitro-7-glutathionyl-8-hydroxy-7,8-dihydronaphthalene in the cytosol. 1-Nitro-7-Glutathionyl-8-Hydroxy-7,8-Dihydronaphthalene Glutathione-Lyase (Epoxide-Forming) (EC 2.5.1.18), encoded by cgc:Cyagr_0204 or hsi:BOX17_13615 or bpyr:ABD05_02820.

Genes: pkb:B4V02_20495, bcl:ABC1387, reh:H16_B1699, hya:HY04AAS1_1631, pkb:B4V02_23625, bce:BC3498, bur:Bcep18194_B2077, paen:P40081_21210, ppol:X809_28720, ppq:PPSQR21_025320, cgc:Cyagr_0204, hsi:BOX17_13615, bpyr:ABD05_02820